A KEGG organism pathway
Organism: Brevibacillus sedimenti (Prokaryotes > Bacteria > Bacilli > Brevibacillus)
Genes are placed on KEGG's reference pathway by orthology. The organism may not use every step.
Only part of this genome's gene assignments is listed here.

Genes:
* icd (IRT44_10390): NADP-dependent isocitrate dehydrogenase [K00031; EC 1.1.1.42]
* IRT44_02175: hydroxymethylglutaryl-CoA lyase [K01640; EC 4.1.3.4]
* IRT44_18555: hydroxymethylglutaryl-CoA lyase [K01640; EC 4.1.3.4]
* IRT44_10930: long-chain fatty acid--CoA ligase [K01897; EC 6.2.1.3]
* IRT44_08985: superoxide dismutase [K04564; EC 1.15.1.1]
* IRT44_11295: superoxide dismutase [K04564; EC 1.15.1.1]

The pathway described above: Peroxisome - Brevibacillus sedimenti
KEGG pathway ased04146
Class: Cellular Processes > Transport and catabolism
